Lysine degradation in Hymenobacter radioresistens
Subsystem of KBase model GCF_000801315.1, a genome-scale metabolic model of Hymenobacter radioresistens. It holds 3 reactions and 5 genes.
The model file names no subsystems; reactions are grouped by the subsystem or pathway that their identifiers have in BiGG, VMH, KEGG or MetaCyc, so a group may be only a fragment of its pathway.

1. 6-Amino-2-oxohexanoate cyclation
   2-Oxo-6-aminocaproate -> H2O + H+ + delta1-Piperideine-2-carboxylate  (cytosol)
   KEGG R04175

2. Butanoyl-CoA:(acceptor) 2,3-oxidoreductase, EC 1.3.1.44, 1.3.8.1
   NADH + H+ + Crotonyl-CoA -> NAD + Butyryl-CoA  (cytosol)
   Genes: PK28_RS04550 and PK28_RS15960 and PK28_RS03845 and PK28_RS02105
   KEGG R01171

3. N6-(L-1,3-Dicarboxypropyl)-L-lysine:NAD+ oxidoreductase, EC 1.5.1.9
   H2O + NAD + Saccharopine <-> NADH + L-Glutamate + H+ + 2-Aminoadipate 6-semialdehyde  (cytosol)
   Genes: PK28_RS00430
   KEGG R02313